Organism: Mus musculus (translated from human by orthology)
Evidence: text mining, prediction, high-throughput screens or automatic expansion of pathway diagrams; not curated as such by hand

Text-mined or predicted regulation:
[this gene product] induces transcription of [this gene product] [ExTRI; PMID 15601927]
Transcription factors without a cited paper, each regulates transcription of [this gene product]: Ctcf, Egr1, Tfap2c [PAZAR, DoRothEA confidence D]

Target: Nkx6-2
Identifier: D3Z4R4